DTDP-L-rhamnose biosynthesis in Neisseria dentiae

Class: Carbohydrate biosynthesis. Proteins placed by automatic annotation (unreviewed entries).

Member: dTDP-4-dehydrorhamnose 3,5-epimerase (EC 5.1.3.13). Genes: BWD09_02430 (A0A1X3DFE7)
  dTDP-4-dehydro-6-deoxy-alpha-D-glucose = dTDP-4-dehydro-beta-L-rhamnose [RHEA:16969]
Member: dTDP-4-dehydrorhamnose reductase (EC 1.1.1.133). Genes: BWD09_02435 (A0A1X3DFC3)
  dTDP-beta-L-rhamnose + NADP(+) = dTDP-4-dehydro-beta-L-rhamnose + NADPH + H(+) [RHEA:21796]
